A KEGG organism pathway
Organism: Candidatus Caldarchaeum subterraneum (Prokaryotes > Archaea > Nitrososphaerota > Caldarchaeum)
The steps and any description are KEGG's general ones. This genome's genes are matched to them by orthology.

## Reactions
3-Oxopropanoate => Acetyl-CoA. 3-Oxopropanoate + CoA + NAD+ <=> Acetyl-CoA + CO2 + NADH + H+ (R00705, EC 1.2.1.18, 1.2.1.27). Catalysed by malonate-semialdehyde dehydrogenase (acetylating) / methylmalonate-semialdehyde dehydrogenase: CSUB_C0230, CSUB_C0339.
3-Oxopropanoate => Acetyl-CoA. 3-Oxopropanoate + CoA + NADP+ <=> Acetyl-CoA + CO2 + NADPH + H+ (R00706, EC 1.2.1.18). Catalysed by malonate-semialdehyde dehydrogenase (acetylating) / methylmalonate-semialdehyde dehydrogenase: CSUB_C0230, CSUB_C0339.
beta-Alanine <=> 3-Oxopropanoate. beta-Alanine + 2-Oxoglutarate <=> 3-Oxopropanoate + L-Glutamate (R00908, EC 2.6.1.19, 2.6.1.55). Catalysed by 4-aminobutyrate aminotransferase / (S)-3-amino-2-methylpropionate transaminase / 5-aminovalerate transaminase: CSUB_C1058; taurine---2-oxoglutarate transaminase: CSUB_C1056.
5,6-Dihydrouracil <=> 3-Ureidopropionate. 5,6-Dihydrouracil + H2O <=> 3-Ureidopropionate (R02269, EC 3.5.2.2). Catalysed by dihydropyrimidinase: CSUB_C0422.

This pathway is beta-Alanine metabolism - Candidatus Caldarchaeum subterraneum.
KEGG pathway csu00410
Class: Metabolism > Metabolism of other amino acids
